# Polyketide sugar unit biosynthesis - Corynebacterium hesseae
KEGG pathway ches00523
Organism: Corynebacterium hesseae (Prokaryotes > Bacteria > Actinomycetota > Corynebacterium)
The steps and any description are KEGG's general ones. This genome's genes are matched to them by orthology.
Only part of this genome's gene assignments is listed here.
Class: Metabolism > Metabolism of terpenoids and polyketides

[dTDP-L-Rha biosynthesis, Glc-1P => dTDP-L-Rha (module M00793, complete in this genome)]
1) D-Glucose 1-phosphate => dTDP-glucose. dTTP + D-Glucose 1-phosphate <=> Diphosphate + dTDP-glucose (R02328, EC 2.7.7.24). Catalysed by glucose-1-phosphate thymidylyltransferase: rfbA (R3O64_01260).
2) dTDP-glucose => dTDP-4-oxo-6-deoxy-D-glucose. dTDP-glucose <=> dTDP-4-oxo-6-deoxy-D-glucose + H2O (R06513, EC 4.2.1.46). Catalysed by dTDP-glucose 4,6-dehydratase: rfbB (R3O64_01275).
3) dTDP-4-oxo-6-deoxy-D-glucose => dTDP-4-dehydro-beta-L-rhamnose. Reaction R06514.
4) dTDP-4-dehydro-beta-L-rhamnose => dTDP-L-rhamnose. Reaction R02777.

[Modules complete in this genome]
dTDP-L-Rha biosynthesis, Glc-1P => dTDP-L-Rha (M00793)
